# Aminoacyl-tRNA biosynthesis - Peribacillus butanolivorans
KEGG pathway pbut00970
Organism: Peribacillus butanolivorans (Prokaryotes > Bacteria > Bacilli > Peribacillus)
Derived from the reference map by orthology, which does not show that the pathway is active here.
Class: Genetic Information Processing > Translation

## Reactions
L-Asparaginyl-tRNA(Asn) => L-Aspartyl-tRNA(Asn). L-Asparaginyl-tRNA(Asn) + L-Glutamate + Orthophosphate + ADP <=> L-Aspartyl-tRNA(Asn) + L-Glutamine + ATP + H2O (R04212, EC 6.3.5.6). Catalysed by aspartyl-tRNA(Asn)/glutamyl-tRNA(Gln) amidotransferase subunit A: DTO10_13865; aspartyl-tRNA(Asn)/glutamyl-tRNA(Gln) amidotransferase subunit B: DTO10_13870; aspartyl-tRNA(Asn)/glutamyl-tRNA(Gln) amidotransferase subunit C: DTO10_13860.
L-Glutamate => L-Glutamyl-tRNA(Gln). ATP + L-Glutamate + tRNA(Gln) <=> AMP + Diphosphate + L-Glutamyl-tRNA(Gln) (R03651, EC 6.1.1.24). Catalysed by nondiscriminating glutamyl-tRNA synthetase: DTO10_12245.
Glutaminyl-tRNA => L-Glutamyl-tRNA(Gln). Glutaminyl-tRNA + L-Glutamate + Orthophosphate + ADP <=> L-Glutamyl-tRNA(Gln) + L-Glutamine + ATP + H2O (R03905, EC 6.3.5.7). Catalysed by aspartyl-tRNA(Asn)/glutamyl-tRNA(Gln) amidotransferase subunit A: DTO10_13865; aspartyl-tRNA(Asn)/glutamyl-tRNA(Gln) amidotransferase subunit B: DTO10_13870; aspartyl-tRNA(Asn)/glutamyl-tRNA(Gln) amidotransferase subunit C: DTO10_13860.
L-Glutamate => L-Glutamyl-tRNA(Glu). tRNA(Glu) + L-Glutamate + ATP <=> L-Glutamyl-tRNA(Glu) + Diphosphate + AMP (R05578, EC 6.1.1.24). Catalysed by nondiscriminating glutamyl-tRNA synthetase: DTO10_12245.

## Other genes on the map
DTO10_08715: tRNA-Ala [K14218]
DTO10_08785: tRNA-Ala [K14218]
DTO10_11770: tRNA-Ala [K14218]
DTO10_11870: tRNA-Ala [K14218]
DTO10_12700: tRNA-Ala [K14218]
DTO10_04640: tRNA-Arg [K14219]
DTO10_04650: tRNA-Arg [K14219]
DTO10_08725: tRNA-Arg [K14219]
DTO10_09975: tRNA-Arg [K14219]
DTO10_11215: tRNA-Arg [K14219]
DTO10_13270: tRNA-Arg [K14219]
DTO10_08665: tRNA-Asn [K14220]
DTO10_12660: tRNA-Asn [K14220]
DTO10_13230: tRNA-Asn [K14220]
DTO10_15315: tRNA-Asn [K14220]
DTO10_08690: tRNA-Asp [K14221]
DTO10_11590: tRNA-Asp [K14221]
DTO10_13245: tRNA-Asp [K14221]
DTO10_15340: tRNA-Asp [K14221]
DTO10_15380: tRNA-Cys [K14222]
DTO10_12690: tRNA-Gln [K14223]
DTO10_13250: tRNA-Gln [K14223]
DTO10_15370: tRNA-Gln [K14223]
DTO10_08655: tRNA-Glu [K14224]
DTO10_11595: tRNA-Glu [K14224]
DTO10_12095: tRNA-Glu [K14224]
DTO10_12670: tRNA-Glu [K14224]
DTO10_13240: tRNA-Glu [K14224]
DTO10_15325: tRNA-Glu [K14224]
DTO10_08675: tRNA-Gly [K14225]
DTO10_08735: tRNA-Gly [K14225]
DTO10_12695: tRNA-Gly [K14225]
DTO10_13280: tRNA-Gly [K14225]
DTO10_15375: tRNA-Gly [K14225]
DTO10_16375: tRNA-Gly [K14225]
DTO10_08680: tRNA-His [K14226]
DTO10_15365: tRNA-His [K14226]
DTO10_08670: tRNA-Ile [K14227]
DTO10_11765: tRNA-Ile [K14227]
DTO10_11865: tRNA-Ile [K14227]
DTO10_08730: tRNA-Leu [K14228]
DTO10_08740: tRNA-Leu [K14228]
DTO10_13260: tRNA-Leu [K14228]
DTO10_13265: tRNA-Leu [K14228]
DTO10_15385: tRNA-Leu [K14228]
DTO10_08745: tRNA-Lys [K14229]
DTO10_11600: tRNA-Lys [K14229]
DTO10_13255: tRNA-Lys [K14229]
DTO10_08695: tRNA-Met [K14230]
DTO10_08705: tRNA-Met [K14230]
DTO10_08710: tRNA-Met [K14230]
DTO10_12100: tRNA-Met [K14230]
DTO10_13300: tRNA-Met [K14230]
DTO10_15335: tRNA-Met [K14230]
DTO10_08685: tRNA-Phe [K14231]
DTO10_11585: tRNA-Phe [K14231]
DTO10_15345: tRNA-Phe [K14231]
DTO10_08720: tRNA-Pro [K14232]
DTO10_13275: tRNA-Pro [K14232]
DTO10_08660: tRNA-Ser [K14233]
DTO10_08700: tRNA-Ser [K14233]
DTO10_11805: tRNA-Ser [K14233]
DTO10_13235: tRNA-Ser [K14233]
DTO10_15320: tRNA-Ser [K14233]
DTO10_08750: tRNA-Thr [K14234]
DTO10_12665: tRNA-Thr [K14234]
DTO10_12680: tRNA-Thr [K14234]
DTO10_15350: tRNA-Thr [K14234]
DTO10_15360: tRNA-Trp [K14235]
DTO10_12685: tRNA-Tyr [K14236]
DTO10_15355: tRNA-Tyr [K14236]
DTO10_08755: tRNA-Val [K14237]
DTO10_12675: tRNA-Val [K14237]
DTO10_15330: tRNA-Val [K14237]
DTO10_18895: tRNA-Val [K14237]
